Organism: Streptacidiphilus pinicola. Proteins placed by automatic annotation (unreviewed entries).

Sub-pathway: AMP from IMP
Step 1 of 2: adenylosuccinate synthase (EC 6.3.4.4). Genes: purA (DN069_21150, A0A2X0IF59), purA (DN069_24100, A0A2X0II55)
  IMP + L-aspartate + GTP = N(6)-(1,2-dicarboxyethyl)-AMP + GDP + phosphate + 2 H(+) [RHEA:15753]
Step 2 of 2: adenylosuccinate lyase (EC 4.3.2.2). Genes: DN069_08775 (A0A2X0JEH9)
  (2S)-2-[5-amino-1-(5-phospho-beta-D-ribosyl)imidazole-4-carboxamido]succinate = 5-amino-1-(5-phospho-beta-D-ribosyl)imidazole-4-carboxamide + fumarate [RHEA:23920]
  N(6)-(1,2-dicarboxyethyl)-AMP = fumarate + AMP [RHEA:16853]

Pathway: AMP biosynthesis via de novo pathway (purine metabolism) in Streptacidiphilus pinicola.
